Gut microbiome atlas model msp_0672: Valine, leucine and isoleucine degradation
Organism: unclassified Opitutae (metagenomic species pangenome msp_0672)
6 reactions.
The model file names no subsystems; reactions are grouped by the subsystem or pathway that their identifiers have in BiGG, VMH, KEGG or MetaCyc, so a group may be only a fragment of its pathway.

- L-methylmalonyl-CoA ⇌ Succinyl-CoA in the cytosol. (R)-2-Methyl-3-oxopropanoyl-CoA CoA-carbonylmutase (EC 5.4.99.2), no gene assigned.
- 2-Oxoglutarate + L-Leucine ⇌ L-Glutamate + 4MOP in the cytosol. L-Leucine:2-oxoglutarate aminotransferase (EC 2.6.1.42, 2.6.1.6, 2.6.1.67), no gene assigned.
- 2-Oxoglutarate + L-Valine ⇌ L-Glutamate + 3-Methyl-2-oxobutanoate in the cytosol. L-Valine:2-oxoglutarate aminotransferase (EC 2.6.1.42, 2.6.1.6), no gene assigned.
- 2-Oxoglutarate + L-Isoleucine ⇌ L-Glutamate + 3MOP in the cytosol. L-Isoleucine:2-oxoglutarate aminotransferase (EC 2.6.1.42), no gene assigned.
- ATP + Propionyl-CoA + H2CO3 → ADP + Phosphate + H+ + D-methylmalonyl-CoA in the cytosol. Propanoyl-CoA:carbon-dioxide ligase (ADP-forming) (EC 6.4.1.3), no gene assigned.
- L-methylmalonyl-CoA ⇌ D-methylmalonyl-CoA in the cytosol. (R)-2-Methyl-3-oxopropanoyl-CoA 2-epimerase (EC 5.1.99.1), no gene assigned.